Citric Acid Cycle in Pontibacter ummariensis NKM1
Subsystem of EMBL GEMs Pontibacter ummariensis NKM1, a genome-scale metabolic model of Pontibacter ummariensis NKM1. It holds 11 reactions and 14 genes.
The model file names no subsystems; reactions are grouped by the subsystem or pathway that their identifiers have in BiGG, VMH, KEGG or MetaCyc, so a group may be only a fragment of its pathway.

1. Oxoglutarate dehydrogenase (dihydrolipoamide S-succinyltransferase), EC 2.3.1.61
   CoA + S Succinyldihydrolipoamide → Succinyl-CoA + Dihydrolipoamide  (cytosol)
   Genes: WP_089318821.1 or WP_089321285.1

2. Succinyl-CoA synthetase (ADP-forming), EC 6.2.1.5
   ATP + CoA + Succinate ⇌ ADP + Phosphate + Succinyl-CoA  (cytosol)
   Genes: WP_089318602.1 and WP_089318946.1

3. Fumarase, EC 4.2.1.2
   Fumarate + H2O ⇌ L-Malate  (cytosol)
   Genes: WP_089317992.1

4. Malate dehydrogenase, EC 1.1.1.37
   L-Malate + NAD+ ⇌ H+ + NADH + Oxaloacetate  (cytosol)
   Genes: WP_089317181.1 or WP_089319527.1

5. Citrate synthase, EC 2.3.3.3
   Acetyl-CoA + H2O + Oxaloacetate → Citrate + CoA + H+  (cytosol)
   Genes: WP_089319123.1

6. Aconitase, EC 4.2.1.3
   Citrate ⇌ Isocitrate  (cytosol)
   Genes: WP_089318965.1

7. Isocitrate dehydrogenase (NADP), EC 1.1.1.42
   Isocitrate + NADP+ ⇌ 2-Oxoglutarate + CO2 + NADPH  (cytosol)
   Genes: WP_089320111.1

8. 2-Oxogluterate dehydrogenase, EC 2.3.1.61
   2-Oxoglutarate + CoA + NAD+ → CO2 + NADH + Succinyl-CoA  (cytosol)
   Genes: WP_089321284.1 and WP_089321285.1 and WP_089321286.1

9. 2 oxoglutarate decarboxylase, EC 4.1.1.71
   2-Oxoglutarate + H+ → CO2 + Succinic semialdehyde  (cytosol)
   Genes: WP_089317745.1 or WP_089321286.1

10. Malate dehydrogenase (ubiquinone 8 as acceptor)
   L-Malate + Ubiquinone-8 → Oxaloacetate + Ubiquinol-8  (cytosol)
   Genes: WP_089318910.1

11. Malate dehydrogenase (menaquinone 8 as acceptor)
   L-Malate + Menaquinone 8 → Menaquinol 8 + Oxaloacetate  (cytosol)
   Genes: WP_089318910.1

Genes: WP_089318965.1, WP_089318821.1, WP_089321285.1, WP_089321284.1, WP_089321286.1, WP_089319123.1, WP_089317992.1, WP_089320111.1, WP_089317181.1, WP_089319527.1, WP_089318910.1, WP_089317745.1, WP_089318602.1, WP_089318946.1